One subsystem of KBase model GCF_001686985.1, a genome-scale metabolic model of Mesorhizobium amorphae CCNWGS0123: 11 reactions and 20 genes.
The model file names no subsystems; reactions are grouped by the subsystem or pathway that their identifiers have in BiGG, VMH, KEGG or MetaCyc, so a group may be only a fragment of its pathway.

reaction | equation | compartment | EC | gene rule | PMID
phosphate:oxaloacetate carboxy-lyase (adding phosphate;phosphoenolpyruvate-forming) | Phosphate + Oxaloacetate + H+ ⇌ H2O + CO2 + Phosphoenolpyruvate | cytosol | 4.1.1.31 | A6B35_RS22155 | -
ATP:pyruvate,phosphate phosphotransferase | ATP + Phosphate + Pyruvate ⇌ PPi + AMP + Phosphoenolpyruvate + 2 H+ | cytosol | 2.7.9.1 | A6B35_RS12040 | -
(S)-Lactaldehyde:NADP+ oxidoreductase | NADP + L-Lactaldehyde ⇌ NADPH + H+ + 2-Oxopropanal | cytosol | 1.1.1.283, 1.2.1.49 | A6B35_RS22465 | -
(R)-S-Lactoylglutathione methylglyoxal-lyase (isomerizing) | (R)-S-Lactoylglutathione ⇌ GSH + 2-Oxopropanal | cytosol | 4.4.1.5 | A6B35_RS10615 and A6B35_RS18275 and A6B35_RS12950 and A6B35_RS20410 | -
(S)-lactaldehyde:NAD+ oxidoreductase | H2O + NAD + L-Lactaldehyde ⇌ NADH + 2 H+ + L-Lactate | cytosol | 1.2.1.-, 1.2.1.21, 1.2.1.22 | (A6B35_RS06460 and A6B35_RS32965 and A6B35_RS27395) or A6B35_RS08200 | -
(S)-Lactate:ferricytochrome-c 2-oxidoreductase | 2 Cytochrome c3+ + L-Lactate ⇌ Pyruvate + 2 H+ + 2 Cytochrome c2+ | cytosol | 1.1.2.3 | A6B35_RS26540 and A6B35_RS09380 | -
Acetyl phosphate phosphohydrolase | H2O + Acetylphosphate → Phosphate + Acetate + H+ | cytosol | 3.6.1.7 | A6B35_RS12825 | -
(R)-S-Lactoylglutathione hydrolase | H2O + (R)-S-Lactoylglutathione → GSH + H+ + D-Lactate | cytosol | 3.1.2.6 | A6B35_RS00715 and A6B35_RS03995 | -
acetyl-CoA:glyoxylate C-acetyltransferase (thioester-hydrolysing, carboxymethyl-forming) | H2O + Acetyl-CoA + Glyoxalate → CoA + H+ + L-Malate | cytosol | 2.3.3.9, 4.1.3.2 | A6B35_RS04245 | -
(S)-malate:NAD+ oxidoreductase (decarboxylating) | NAD + L-Malate → NADH + CO2 + Pyruvate | cytosol | 1.1.1.38, 1.1.1.39 | A6B35_RS32940 and A6B35_RS18125 | -
(S)-Malate:NADP+ oxidoreductase(oxaloacetate-decarboxylating) | NADP + L-Malate → NADPH + CO2 + Pyruvate | cytosol | 1.1.1.40 | A6B35_RS06865 | -

Subsystem: Pyruvate metabolism